# Multi-process regulation > G-protein-dependent signalling > G-protein coupled receptor (GPCR)

Organism: Zostera marina
Source: MapMan bin assignment (PLAZA 5.0)

Genes assigned to this bin (1):
- Zosma04g18580

Identifier: 27.9.1
Parent bin: Multi-process regulation > G-protein-dependent signalling
